# Homologous recombination - Herbaspirillum hiltneri
KEGG pathway hht03440
Organism: Herbaspirillum hiltneri (Prokaryotes > Bacteria > Betaproteobacteria > Herbaspirillum)
The steps and any description are KEGG's general ones. This genome's genes are matched to them by orthology.
Class: Genetic Information Processing > Replication and repair

Genes
- F506_16900: single-stranded DNA exonuclease [K07462; EC 3.1.-.-]
- F506_01655: single-stranded DNA-binding protein [K03111]
- F506_09405: DNA recombination protein RecO [K03584]
- recR (F506_20970): recombination protein RecR [K06187]
- recA (F506_06570): recombinase [K03553]
- F506_01105: DNA polymerase I [K02335; EC 2.7.7.7]
- F506_00920: ATP-dependent DNA helicase RuvA [K03550]
- F506_00925: ATP-dependent DNA helicase RuvB [K03551; EC 5.6.2.4]
- F506_00910: Holliday junction resolvase [K01159; EC 3.1.21.10]
- F506_05965: ATP-dependent DNA helicase RecG [K03655; EC 5.6.2.4]
- dnaE (F506_07370): DNA polymerase III subunit alpha [K02337; EC 2.7.7.7]
- F506_00010: DNA polymerase III subunit beta [K02338; EC 2.7.7.7]
- F506_20985: DNA polymerase III subunit gamma/tau [K02343; EC 2.7.7.7]
- F506_06250: DNA polymerase III subunit delta [K02340; EC 2.7.7.7]
- F506_11990: DNA polymerase III subunit delta' [K02341; EC 2.7.7.7]
- F506_11940: DNA polymerase III subunit alpha [K02342; EC 2.7.7.7]
- F506_18340: DNA polymerase III subunit epsilon [K02342; EC 2.7.7.7]
- F506_08190: DNA polymerase III subunit chi [K02339; EC 2.7.7.7]
- F506_03805: primosomal protein N' [K04066; EC 5.6.2.4]
- F506_10420: primosomal protein N [K02686]
